A KEGG organism pathway
Organism: Sphingomonas rhizophila (Prokaryotes > Bacteria > Alphaproteobacteria > Sphingomonas)
Projected from a reference pathway through KEGG orthologs, so not all of it need apply to this organism.

## Reactions
  1-Acyl-sn-glycerol 3-phosphate => Phosphatidate. Phosphatidate + CoA <=> 1-Acyl-sn-glycerol 3-phosphate + Acyl-CoA (R02241, EC 2.3.1.51). Catalysed by 1-acyl-sn-glycerol-3-phosphate acyltransferase: H9L12_11810.
  1-Acylglycerol => Glycerol. 1-Acylglycerol + H2O <=> Glycerol + Fatty acid (R01351, EC 3.1.1.23). Catalysed by acylglycerol lipase: H9L12_11300.
  Digalactosyl-diacylglycerol => 1,2-Diacyl-3-beta-D-galactosyl-sn-glycerol. Digalactosyl-diacylglycerol + H2O <=> 1,2-Diacyl-3-beta-D-galactosyl-sn-glycerol + D-Galactose (R04470, EC 3.2.1.22). Catalysed by alpha-galactosidase: H9L12_00335.
  Glycerol <=> D-Glyceraldehyde. Glycerol + NADP+ <=> D-Glyceraldehyde + NADPH + H+ (R01041, EC 1.1.1.2). Catalysed by alcohol dehydrogenase (NADP+): H9L12_01655.
  Acyl-[acyl-carrier protein] => Acyl phosphate. Acyl-[acyl-carrier protein] + Orthophosphate <=> Acyl phosphate + Acyl-carrier protein (R12240, EC 2.3.1.274). Catalysed by phosphate acyltransferase: plsX (H9L12_13005).

The pathway described above: Glycerolipid metabolism - Sphingomonas rhizophila
KEGG pathway srhi00561
Class: Metabolism > Lipid metabolism
